Pentose and glucuronate interconversion in Planococcus maitriensis

Class: Carbohydrate metabolism. Proteins placed by automatic annotation (unreviewed entries).

Member: mannonate dehydratase (EC 4.2.1.8). Genes: uxuA (DP119_08830, A0A365K6C7)
  D-mannonate = 2-dehydro-3-deoxy-D-gluconate + H2O [RHEA:20097]
